Organism: Bos taurus

Receptors in cell-cell communication lists:
NRP1: listed by ConnectomeDB2025; inferred from the human pair; PMID 10196546
NRP2: listed by ConnectomeDB2025; inferred from the human pair; PMID 10196546
PLXNA2: listed by ConnectomeDB2025; inferred from the human pair; PMID 25335892
PLXNA4: listed by ConnectomeDB2025; inferred from the human pair; PMID 25335892

Ligand: SEMA3B